# Citrate cycle (TCA cycle) - Acinetobacter equi
KEGG pathway aei00020
Organism: Acinetobacter equi (Prokaryotes > Bacteria > other Gammaproteobacteria > Acinetobacter)
Genes are placed on KEGG's reference pathway by orthology. The organism may not use every step.
Class: Metabolism > Carbohydrate metabolism

The citrate cycle (TCA cycle, Krebs cycle) is an important aerobic pathway for the final steps of the oxidation of carbohydrates and fatty acids. The cycle starts with acetyl-CoA, the activated form of acetate, derived from glycolysis and pyruvate oxidation for carbohydrates and from beta oxidation of fatty acids. The two-carbon acetyl group in acetyl-CoA is transferred to the four-carbon compound of oxaloacetate to form the six-carbon compound of citrate. In a series of reactions two carbons in citrate are oxidized to CO2 and the reaction pathway supplies NADH for use in the oxidative phosphorylation and other metabolic processes. The pathway also supplies important precursor metabolites including 2-oxoglutarate. At the end of the cycle the remaining four-carbon part is transformed back to oxaloacetate. According to the genome sequence data, many organisms seem to lack genes for the full cycle, but contain genes for specific segments.

Citrate cycle (TCA cycle, Krebs cycle) (module M00009, complete in this genome):
Step 1: Acetyl-CoA + Oxaloacetate <=> Citrate. Citrate + CoA <=> Acetyl-CoA + H2O + Oxaloacetate (R00351, EC 2.3.3.1, 2.3.3.5). Catalysed by citrate synthase: gltA (AOY20_00595); 2-methylcitrate synthase: AOY20_10625.
Step 2: Citrate <=> Isocitrate. Citrate <=> cis-Aconitate + H2O (R01325, EC 4.2.1.3). Catalysed by aconitate hydratase 2 / 2-methylisocitrate dehydratase: AOY20_12810. Then: Isocitrate <=> cis-Aconitate + H2O (R01900, EC 4.2.1.3). Catalysed by aconitate hydratase 2 / 2-methylisocitrate dehydratase: AOY20_12810. Alternatively: Citrate <=> Isocitrate (R01324, EC 4.2.1.3). Catalysed by aconitate hydratase 2 / 2-methylisocitrate dehydratase: AOY20_12810.
Step 3: Isocitrate => 2-Oxoglutarate. Isocitrate + NADP+ <=> Oxalosuccinate + NADPH + H+ (R01899, EC 1.1.1.42). Catalysed by isocitrate dehydrogenase: AOY20_13515. Then: Oxalosuccinate <=> 2-Oxoglutarate + CO2 (R00268, EC 1.1.1.42). Catalysed by isocitrate dehydrogenase: AOY20_13515. Alternatively: Isocitrate + NADP+ <=> 2-Oxoglutarate + CO2 + NADPH + H+ (R00267, EC 1.1.1.42). Catalysed by isocitrate dehydrogenase: AOY20_13515.
Step 4: 2-Oxoglutarate + Enzyme N6-(lipoyl)lysine => [Dihydrolipoyllysine-residue succinyltransferase] S-succinyldihydrolipoyllysine. 2-Oxoglutarate + Thiamin diphosphate <=> 3-Carboxy-1-hydroxypropyl-ThPP + CO2 (R00621, EC 1.2.4.2). Catalysed by 2-oxoglutarate dehydrogenase E1 component: AOY20_00570. Then: 3-Carboxy-1-hydroxypropyl-ThPP + Enzyme N6-(lipoyl)lysine <=> [Dihydrolipoyllysine-residue succinyltransferase] S-succinyldihydrolipoyllysine + Thiamin diphosphate (R03316, EC 1.2.4.2). Catalysed by 2-oxoglutarate dehydrogenase E1 component: AOY20_00570. Alternatively: 2-Oxoglutarate + Enzyme N6-(lipoyl)lysine <=> [Dihydrolipoyllysine-residue succinyltransferase] S-succinyldihydrolipoyllysine + CO2 (R01700, EC 1.2.4.2). Catalysed by 2-oxoglutarate dehydrogenase E1 component: AOY20_00570.
Step 5: [Dihydrolipoyllysine-residue succinyltransferase] S-succinyldihydrolipoyllysine <=> Succinyl-CoA + Enzyme N6-(dihydrolipoyl)lysine. Succinyl-CoA + Enzyme N6-(dihydrolipoyl)lysine <=> CoA + [Dihydrolipoyllysine-residue succinyltransferase] S-succinyldihydrolipoyllysine (R02570, EC 2.3.1.61). Catalysed by 2-oxoglutarate dehydrogenase E2 component (dihydrolipoamide succinyltransferase): AOY20_00565.
Step 6: Enzyme N6-(dihydrolipoyl)lysine <=> Enzyme N6-(lipoyl)lysine. Enzyme N6-(dihydrolipoyl)lysine + NAD+ <=> Enzyme N6-(lipoyl)lysine + NADH + H+ (R07618, EC 1.8.1.4). Catalysed by dihydrolipoyl dehydrogenase: AOY20_00560.
Step 7: Succinyl-CoA <=> Succinate. ATP + Succinate + CoA <=> ADP + Orthophosphate + Succinyl-CoA (R00405, EC 6.2.1.5). Catalysed by succinyl-CoA synthetase alpha subunit: AOY20_00550; succinyl-CoA synthetase beta subunit: sucC (AOY20_00555). Alternatively: Succinyl-CoA + Acetate <=> Acetyl-CoA + Succinate (R10343, EC 2.8.3.18). Catalysed by succinyl-CoA:acetate CoA-transferase: AOY20_05125.
Step 8: Succinate <=> Fumarate. Quinone + Succinate <=> Hydroquinone + Fumarate (R02164, EC 1.3.5.1). Catalysed by succinate dehydrogenase flavoprotein subunit: AOY20_00580; succinate dehydrogenase iron-sulfur subunit: sdhB (AOY20_00575); succinate dehydrogenase cytochrome b subunit: AOY20_00590; succinate dehydrogenase membrane anchor subunit: AOY20_00585.
Step 9: Fumarate <=> (S)-Malate. (S)-Malate <=> Fumarate + H2O (R01082, EC 4.2.1.2). Catalysed by fumarate hydratase, class I: AOY20_01730; fumarate hydratase, class II: AOY20_11730.
Step 10: (S)-Malate => Oxaloacetate. (S)-Malate + NAD+ <=> Oxaloacetate + NADH + H+ (R00342, EC 1.1.1.37). Catalysed by malate dehydrogenase: AOY20_06050. Alternatively: (S)-Malate + Quinone <=> Oxaloacetate + Hydroquinone (R00361, EC 1.1.5.4). Catalysed by malate dehydrogenase (quinone): AOY20_10745.

Pyruvate oxidation, pyruvate => acetyl-CoA (module M00307, complete in this genome):
Step 1: Pyruvate + Thiamin diphosphate => 2-(alpha-Hydroxyethyl)thiamine diphosphate. Pyruvate + Thiamin diphosphate <=> 2-(alpha-Hydroxyethyl)thiamine diphosphate + CO2 (R00014, EC 1.2.4.1). Catalysed by pyruvate dehydrogenase E1 component: aceE (AOY20_04780).
Step 2: 2-(alpha-Hydroxyethyl)thiamine diphosphate + Enzyme N6-(lipoyl)lysine <=> [Dihydrolipoyllysine-residue acetyltransferase] S-acetyldihydrolipoyllysine + Thiamin diphosphate (R03270, EC 1.2.4.1). Catalysed by pyruvate dehydrogenase E1 component: aceE.
Step 3: [Dihydrolipoyllysine-residue acetyltransferase] S-acetyldihydrolipoyllysine <=> Acetyl-CoA + Enzyme N6-(dihydrolipoyl)lysine. Acetyl-CoA + Enzyme N6-(dihydrolipoyl)lysine <=> CoA + [Dihydrolipoyllysine-residue acetyltransferase] S-acetyldihydrolipoyllysine (R02569, EC 2.3.1.12). Catalysed by pyruvate dehydrogenase E2 component (dihydrolipoyllysine-residue acetyltransferase): AOY20_04785.
  Alternative to steps 1-3: Pyruvate => Acetyl-CoA. Pyruvate + CoA + NAD+ <=> Acetyl-CoA + CO2 + NADH + H+ (R00209, EC 1.2.1.104). Catalysed by pyruvate dehydrogenase E1 component: aceE; dihydrolipoyl dehydrogenase: AOY20_00560; pyruvate dehydrogenase E2 component (dihydrolipoyllysine-residue acetyltransferase): AOY20_04785.
Step 4: Enzyme N6-(dihydrolipoyl)lysine <=> Enzyme N6-(lipoyl)lysine. Reaction R07618 (AOY20_00560), as in step 6 of module M00009.

Further reactions:
  Oxaloacetate => Phosphoenolpyruvate. GTP + Oxaloacetate <=> GDP + Phosphoenolpyruvate + CO2 (R00431, EC 4.1.1.32). Catalysed by phosphoenolpyruvate carboxykinase (GTP): AOY20_00150.
  Oxaloacetate => Phosphoenolpyruvate. ITP + Oxaloacetate <=> IDP + Phosphoenolpyruvate + CO2 (R00726, EC 4.1.1.32). Catalysed by phosphoenolpyruvate carboxykinase (GTP): AOY20_00150.

Compounds on the reference map, across all species:
Pyruvate; Acetyl-CoA; 2-Oxoglutarate; Oxaloacetate; Succinate; Thiamin diphosphate; Phosphoenolpyruvate; Succinyl-CoA; Fumarate; (S)-Malate; Citrate; Isocitrate; cis-Aconitate; 2-(alpha-Hydroxyethyl)thiamine diphosphate; Oxalosuccinate; 3-Carboxy-1-hydroxypropyl-ThPP; Enzyme N6-(lipoyl)lysine; Enzyme N6-(dihydrolipoyl)lysine; [Dihydrolipoyllysine-residue succinyltransferase] S-succinyldihydrolipoyllysine; [Dihydrolipoyllysine-residue acetyltransferase] S-acetyldihydrolipoyllysine

Modules complete in this genome:
  Citrate cycle, first carbon oxidation, oxaloacetate => 2-oxoglutarate (M00010)
  Citrate cycle, second carbon oxidation, 2-oxoglutarate => oxaloacetate (M00011)
  Gluconeogenesis, oxaloacetate => fructose-6P (M00003)
  Citrate cycle (TCA cycle, Krebs cycle) (M00009)
  Pyruvate oxidation, pyruvate => acetyl-CoA (M00307)
  Methylcitrate cycle (M00982)

Related pathways:
  Glycolysis / Gluconeogenesis; Fatty acid biosynthesis; Fatty acid degradation; Oxidative phosphorylation; Arginine biosynthesis; Alanine, aspartate and glutamate metabolism; Valine, leucine and isoleucine degradation; Tyrosine metabolism; D-Amino acid metabolism; Glyoxylate and dicarboxylate metabolism
